DNA replication in Hoylesella oralis ATCC 33269

Class: Genetic information processing. Proteins placed by automatic annotation (unreviewed entries).

Member: ribonucleoside-diphosphate reductase (EC 1.17.4.1). Genes: nrdA (HMPREF0663_10099, E7RLU9), nrdB (HMPREF0663_10100, E7RLV0)
  a 2'-deoxyribonucleoside 5'-diphosphate + [thioredoxin]-disulfide + H2O = a ribonucleoside 5'-diphosphate + [thioredoxin]-dithiol [RHEA:23252]
